S-adenosyl-L-methionine cycle

Organism: Hordeum vulgare
Source: Plant Reactome R-HVU-1119501; GO: L-methionine cycle (GO:0033353)

Inferred computationally, by protein orthology, from the curated rice pathway; names of forms and residue numbers follow that pathway's proteins.

Parent pathway: Amino acid metabolism

Steps in order:

Step 1: Adenosylhomocysteinase
AdoHcy + H2O → LHCYS + Ade-Rib
Compartment: cytosol
Catalysed by: Homologues of adenosylhomocysteinase (LOC_OS11G26850.1), adenosylhomocysteinase activity (EC 3.13.2.1)
Where:
  AdoHcy = S-adenosyl-L-homocysteine zwitterion
  LHCYS = L-homocysteine
  Ade-Rib = adenosine
  Homologues of adenosylhomocysteinase (LOC_OS11G26850.1) = any of LOC123428004, LOC123428026
Next: step 2

Step 2: 5-methyltetrahydropteroyltriglutamate--homocysteine S-methyltransferase
LHCYS + 5-methyltetrahydropteroyltri-L-glutamate → L-Met + tetrahydropteroyltri-L-glutamate
Compartment: cytosol
Catalysed by: LOC123397666, 5-methyltetrahydropteroyltriglutamate-homocysteine S-methyltransferase activity (EC 2.1.1.14)
Where:
  5-methyltetrahydropteroyltri-L-glutamate = 5-methyltetrahydropteroyltri-L-glutamic acid
  L-Met = L-methionine zwitterion
  tetrahydropteroyltri-L-glutamate = tetrahydropteroyltri-L-glutamic acid
Follows, from another pathway: cystathionine beta-lyase (in Methionine biosynthesis II)
Next: step 3

Step 3: Methionine adenosyltransferase
L-Met + ATP + H2O → AdoMet + Pi + PPi
Compartment: cytosol
Catalysed by: S-adenosylmethionine synthetases, methionine adenosyltransferase activity (EC 2.5.1.6)
Where:
  AdoMet = S-adenosyl-L-methionine zwitterion
  S-adenosylmethionine synthetases = any of LOC123405986, Homologues of S-adenosylmethionine synthetase (LOC_OS01G22010.1)
  Homologues of S-adenosylmethionine synthetase (LOC_OS01G22010.1) = any of LOC123406276, LOC123405946, LOC123406099
Leads on, in another pathway, to: 1-aminocyclopropane-1-carboxylate synthase (in Methionine salvage pathway)

Members (7): LOC123397666, LOC123405946, LOC123405986, LOC123406099, LOC123406276, LOC123428004, LOC123428026